Organism: Magnolia biondii
Source: MapMan bin assignment (PLAZA 5.0)

Genes assigned to this bin (5):
MBI16_g18433_MAGBIO, MBI01_g01361_MAGBIO, MBI16_g39619_MAGBIO, MBI18_g14134_MAGBIO, MBI02_g21868_MAGBIO

MapMan bin: Protein biosynthesis > translation initiation > Pre-Initiation Complex (PIC) module > eIF1 PIC assembly factor activity > assembly factor (eIF1)
Identifier: 17.4.1.1.1
Parent bin: Protein biosynthesis > translation initiation > Pre-Initiation Complex (PIC) module > eIF1 PIC assembly factor activity
